# Cellular respiration > oxidative phosphorylation > ATP synthase complex > peripheral MF1 subcomplex > subunit gamma

Organism: Cardamine hirsuta
Source: MapMan bin assignment (PLAZA 5.0)

Genes assigned to this bin (1):
- CARHR126980

Identifier: 2.4.6.2.3
Parent bin: Cellular respiration > oxidative phosphorylation > ATP synthase complex > peripheral MF1 subcomplex
